Valine, leucine, and isoleucine metabolism in Maribius pelagius DSM 26893
Subsystem of EMBL GEMs Maribius pelagius DSM 26893, a genome-scale metabolic model of Maribius pelagius DSM 26893. It holds 19 reactions and 22 genes.
The model file names no subsystems; reactions are grouped by the subsystem or pathway that their identifiers have in BiGG, VMH, KEGG or MetaCyc, so a group may be only a fragment of its pathway.

1. 3-hydroxyisobutyryl-CoA hydrolase (3HBCOAHL), EC 3.1.2.4
   H2O + (S)-3-Hydroxyisobutyryl-CoA → CoA + H+ + 3-Hydroxy-2-methylpropanoate  (cytosol)
   Genes: WP_091844266.1 or WP_091846476.1

2. 3-hydroxyisobutyrate dehydrogenase (HIBDkt), EC 1.1.1.35
   NAD+ + 3-Hydroxy-2-methylpropanoate → H+ + NADH + (S)-Methylmalonate semialdehyde  (cytosol)
   Genes: WP_091846831.1

3. Acetolactate synthase (ACLS), EC 2.2.1.6
   H+ + 2 Pyruvate → (S)-2-Acetolactate + CO2  (cytosol)
   Genes: WP_091845538.1 or WP_091845858.1 or (WP_091843747.1 and WP_091843750.1)

4. Ketol-acid reductoisomerase (2,3-dihydroxy-3-methylbutanoate) (KARA1), EC 1.1.1.86
   (R)-2,3-Dihydroxy-3-methylbutanoate + NADP+ ⇌ (S)-2-Acetolactate + H+ + NADPH  (cytosol)
   Genes: WP_091846381.1

5. Acyl CoA dehydrogenase  isobutyryl CoA (ACOADH2), EC 1.3.99.2
   O2 + 2 Isobutyryl-CoA → 2 H2O + 2 2-Methylprop-2-enoyl-CoA  (cytosol)
   Genes: WP_091846829.1

6. Dihydroxy-acid dehydratase (2,3-dihydroxy-3-methylbutanoate) (DHAD1), EC 4.2.1.9
   (R)-2,3-Dihydroxy-3-methylbutanoate → 3-Methyl-2-oxobutanoate + H2O  (cytosol)
   Genes: WP_091844879.1 or WP_091844899.1 or WP_091845864.1

7. 2-isopropylmalate synthase (IPPS), EC 2.3.3.13
   3-Methyl-2-oxobutanoate + Acetyl-CoA + H2O → 3-Carboxy-3-hydroxy-4-methylpentanoate + CoA + H+  (cytosol)
   Genes: WP_091844386.1 or WP_091845485.1

8. 2-isopropylmalate hydratase (IPPMIb), EC 4.2.1.33
   2-Isopropylmaleate + H2O ⇌ 3-Carboxy-3-hydroxy-4-methylpentanoate  (cytosol)
   Genes: WP_091845055.1 or (WP_091845054.1 and WP_091845055.1)

9. Valine transaminase (VALTA), EC 2.6.1.6
   2-Oxoglutarate + L-Valine ⇌ 3-Methyl-2-oxobutanoate + L-Glutamate  (cytosol)
   Genes: WP_091843326.1 or WP_091845173.1

10. Isoleucine transaminase (ILETA), EC 2.6.1.42
   2-Oxoglutarate + L-Isoleucine ⇌ (S)-3-Methyl-2-oxopentanoate + L-Glutamate  (cytosol)
   Genes: WP_091843326.1 or WP_091845173.1

11. Leucine transaminase (LEUTA), EC 2.6.1.67
   2-Oxoglutarate + L-Leucine ⇌ 4-Methyl-2-oxopentanoate + L-Glutamate  (cytosol)
   Genes: WP_091843326.1

12. Leucine transaminase (irreversible) (LEUTAi), EC 2.6.1.67
   4-Methyl-2-oxopentanoate + L-Glutamate → 2-Oxoglutarate + L-Leucine  (cytosol)
   Genes: WP_091845173.1

13. 3-isopropylmalate dehydrogenase (IPMD), EC 1.1.1.85
   3-Carboxy-2-hydroxy-4-methylpentanoate + NAD+ → 3-Carboxy-4-methyl-2-oxopentanoate + H+ + NADH  (cytosol)
   Genes: WP_073127056.1

14. 2-Oxo-4-methyl-3-carboxypentanoate decarboxylation (OMCDC), EC 1.1.1.85
   3-Carboxy-4-methyl-2-oxopentanoate + H+ → 4-Methyl-2-oxopentanoate + CO2  (cytosol)
   Genes: none (spontaneous)

15. 3-isopropylmalate dehydratase (IPPMIa), EC 4.2.1.33
   3-Carboxy-2-hydroxy-4-methylpentanoate ⇌ 2-Isopropylmaleate + H2O  (cytosol)
   Genes: WP_091845055.1 or (WP_091845054.1 and WP_091845055.1)

16. L-threonine deaminase (THRD_L), EC 4.3.1.19
   L-Threonine → 2-Oxobutanoate + Ammonium  (cytosol)
   Genes: WP_091844458.1 or WP_091844706.1 or WP_091844962.1

17. 2-aceto-2-hydroxybutanoate synthase (ACHBS), EC 2.2.1.6
   2-Oxobutanoate + H+ + Pyruvate → (S)-2-Aceto-2-hydroxybutanoate + CO2  (cytosol)
   Genes: WP_091845858.1 or (WP_091843747.1 and WP_091843750.1)

18. Ketol-acid reductoisomerase (2-Acetolactate) (KARA2), EC 1.1.1.86
   (S)-2-Aceto-2-hydroxybutanoate + H+ + NADPH ⇌ (R)-2,3-Dihydroxy-3-methylpentanoate + NADP+  (cytosol)
   Genes: WP_091846381.1

19. Dihydroxy-acid dehydratase (2,3-dihydroxy-3-methylpentanoate) (DHAD2), EC 4.2.1.9
   (R)-2,3-Dihydroxy-3-methylpentanoate → (S)-3-Methyl-2-oxopentanoate + H2O  (cytosol)
   Genes: WP_091844879.1 or WP_091844899.1 or WP_091845864.1

Genes: WP_091844266.1, WP_091846476.1, WP_091845858.1, WP_091843747.1, WP_091843750.1, WP_091845538.1, WP_091846829.1, WP_091844879.1, WP_091844899.1, WP_091845864.1, WP_091846831.1, WP_091843326.1, WP_091845173.1, WP_073127056.1, WP_091845055.1, WP_091845054.1, WP_091844386.1, WP_091845485.1, WP_091846381.1, WP_091844458.1, WP_091844706.1, WP_091844962.1